A KEGG organism pathway
Organism: Pseudomonas thivervalensis (Prokaryotes > Bacteria > other Gammaproteobacteria > Pseudomonas)
Projected from a reference pathway through KEGG orthologs, so not all of it need apply to this organism.
Only part of this genome's gene assignments is listed here.

Reactions
D-Mannose 6-phosphate <=> D-Mannose 1-phosphate (R01818, EC 5.4.2.8). Catalysed by phosphomannomutase / phosphoglucomutase: CE140_27700.
GDP-mannose => GDP-4-dehydro-6-deoxy-D-mannose. GDP-mannose <=> GDP-4-dehydro-6-deoxy-D-mannose + H2O (R00888, EC 4.2.1.47). Catalysed by GDPmannose 4,6-dehydratase: gmd (CE140_28360).
D-Fructose => D-Fructose 6-phosphate. ATP + D-Fructose <=> ADP + D-Fructose 6-phosphate (R00760, EC 2.7.1.4). Catalysed by fructokinase: CE140_04125.
D-Fructose 1,6-bisphosphate => D-Fructose 6-phosphate. D-Fructose 1,6-bisphosphate + H2O <=> D-Fructose 6-phosphate + Orthophosphate (R00762, EC 3.1.3.11). Catalysed by fructose-1,6-bisphosphatase I: CE140_17790.
D-Fructose 1,6-bisphosphate <=> D-Glyceraldehyde 3-phosphate. D-Fructose 1,6-bisphosphate <=> Glycerone phosphate + D-Glyceraldehyde 3-phosphate (R01068, EC 4.1.2.13). Catalysed by fructose-bisphosphate aldolase, class II: fba (CE140_26340).
D-Glyceraldehyde 3-phosphate <=> Glycerone phosphate (R01015, EC 5.3.1.1). Catalysed by triosephosphate isomerase (TIM): CE140_15570.
D-Fructose 1-phosphate <=> Glycerone phosphate + D-Glyceraldehyde (R02568, EC 4.1.2.13). Catalysed by fructose-bisphosphate aldolase, class II: fba.
D-Fructose 1-phosphate => D-Fructose 1,6-bisphosphate. ATP + D-Fructose 1-phosphate <=> ADP + D-Fructose 1,6-bisphosphate (R13203, EC 2.7.1.56). Catalysed by 1-phosphofructokinase: pfkB (CE140_15460).
alpha-D-Glucose <=> D-Fructose (R00878, EC 5.3.1.5). Catalysed by xylose isomerase: xylA (CE140_03055).

Name of this pathway: Fructose and mannose metabolism - Pseudomonas thivervalensis
KEGG pathway pthv00051
Class: Metabolism > Carbohydrate metabolism

Modules complete in this genome
GDP-Man biosynthesis, Fru-6P => GDP-Man (M01000)
GDP-D-Rha biosynthesis, GDP-Man => GDP-D-Rha (M01018)
